AGORA2 Odoribacter splanchnicus ERR2230125: Thiamine metabolism
Organism: Odoribacter splanchnicus ERR2230125
6 reactions and 6 genes.
Reactions are grouped by the subsystem they have in other AGORA2 strains.

1. 4-amino-5-hydroxymethyl-2-methylpyrimidine synthetase (AHMMPS)
   5-amino-1-(5-phospho-D-ribosyl)imidazole + H2O → 4-Amino-5-hydroxymethyl-2-methylpyrimidine + glycolaldehyde + 0.5 O2 + phosphate  (cytoplasm)
   Genes: ERR2230125.contigs.RAST.CDS.3448

2. 4-amino-2-methyl-5-phosphomethylpyrimidine synthetase (AMPMS2)
   5-amino-1-(5-phospho-D-ribosyl)imidazole + H2O + NAD+ → 4-Amino-2-methyl-5-phosphomethylpyrimidine + 2 Formate + 3 H+ + NADH  (cytoplasm)

3. thiazole phosphate synthesis (THZPSN)
   ATP + L-cysteine + 1-deoxy-D-xylulose 5-phosphate + L-tyrosine → 4-Hydroxy-benzyl alcohol + 4-Methyl-5-(2-phosphoethyl)-thiazole + L-alanine + AMP + CO2 + H2O + H+ + Diphosphate  (cytoplasm)
   Genes: unknown genes and ERR2230125.contigs.RAST.CDS.3444 and unknown gene and ERR2230125.contigs.RAST.CDS.3446

4. thiamine-phosphate diphosphorylase (TMPPP), EC 2.5.1.3
   2-Methyl-4-amino-5-hydroxymethylpyrimidine diphosphate + 4-Methyl-5-(2-phosphoethyl)-thiazole + H+ → Diphosphate + Thiamin monophosphate  (cytoplasm)
   Genes: ERR2230125.contigs.RAST.CDS.3447

5. thiamine-phosphate kinase (TMPK), EC 2.7.4.16
   ATP + Thiamin monophosphate → ADP + Thiamine diphosphate  (cytoplasm)
   Genes: ERR2230125.contigs.RAST.CDS.2553

6. Thiamin Pyrophosphokinase (Ec 2.7.6.2) (TMDPK)
   ATP + Thiamin → AMP + H+ + Thiamine diphosphate  (cytoplasm)
   Genes: ERR2230125.contigs.RAST.CDS.3595

Genes: ERR2230125.contigs.RAST.CDS.3448, ERR2230125.contigs.RAST.CDS.3444, ERR2230125.contigs.RAST.CDS.3446, ERR2230125.contigs.RAST.CDS.3595, ERR2230125.contigs.RAST.CDS.2553, ERR2230125.contigs.RAST.CDS.3447